One subsystem of EMBL GEMs Streptomyces viridochromogenes DSM 40736, a genome-scale metabolic model of Streptomyces viridochromogenes DSM 40736: 3 reactions and 5 genes.
The model file names no subsystems; reactions are grouped by the subsystem or pathway that their identifiers have in BiGG, VMH, KEGG or MetaCyc, so a group may be only a fragment of its pathway.

- NAD+ + R Acetoin => H+ + NADH + Diacetyl in the cytosol. Acetoin dehydrogenase (EC 1.1.1.303), encoded by WP_003995149.1.
- NADP+ + R Acetoin => H+ + NADPH + Diacetyl in the cytosol. Acetoin dehydrogenase, encoded by WP_003995149.1.
- CO2 + H2O <=> H+ + Bicarbonate in the cytosol. HCO3 equilibration reaction (EC 4.2.1.1), encoded by WP_003989628.1 or WP_003991888.1 or WP_039932495.1 or WP_086025200.1 (can also be spontaneous).

Subsystem: Butanoate metabolism